Organism: Sparus aurata. Proteins placed by automatic annotation (unreviewed entries).

Sub-pathway: S-adenosylmethioninamine from S-adenosyl-L-methionine
Step 1 of 1: adenosylmethionine decarboxylase (EC 4.1.1.50). Genes: amd1 (A0A671TZ60)
  S-adenosyl-L-methionine + H(+) = S-adenosyl 3-(methylsulfanyl)propylamine + CO2 [RHEA:15981]

Pathway: S-adenosylmethioninamine biosynthesis (amine and polyamine biosynthesis) in Sparus aurata.
